A KEGG organism pathway
Organism: Oryx dammah (scimitar-horned oryx) (Eukaryotes > Animals > Mammals > Artiodactyla)
Derived from the reference map by orthology, which does not show that the pathway is active here.

Reaction sequence 1
Step 1: N-Acylsphingosine => Galactosylceramide. UDP-alpha-D-galactose + N-Acylsphingosine <=> UDP + Galactosylceramide (R01500, EC 2.4.1.47). Catalysed by ceramide galactosyltransferase: UGT8 (120861700).
Step 2: Galactosylceramide => Sulfatide. 3'-Phosphoadenylyl sulfate + Galactosylceramide <=> Adenosine 3',5'-bisphosphate + Sulfatide (R04017, EC 2.8.2.11). Catalysed by galactosylceramide sulfotransferase: GAL3ST1 (120871247).
Step 3: New starting compound: 1-Alkyl-2-acylglycerol => Galactosyl-1-alkyl-2-acylglycerol. 1-Alkyl-2-acylglycerol + UDP-alpha-D-galactose <=> Galactosyl-1-alkyl-2-acylglycerol + UDP (R10804, EC 2.4.1.47). Catalysed by ceramide galactosyltransferase: UGT8.
Step 4: Galactosyl-1-alkyl-2-acylglycerol => Seminolipid. 3'-Phosphoadenylyl sulfate + Galactosyl-1-alkyl-2-acylglycerol <=> Adenosine 3',5'-bisphosphate + Seminolipid (R10805, EC 2.8.2.11). Catalysed by galactosylceramide sulfotransferase: GAL3ST1.

Further reactions
1-(1-Alkenyl)-sn-glycero-3-phosphocholine => sn-Glycero-3-phosphocholine. 1-(1-Alkenyl)-sn-glycero-3-phosphocholine + H2O <=> Aldehyde + sn-Glycero-3-phosphocholine (R02745, EC 3.3.2.2). Catalysed by alkenylglycerophosphocholine hydrolase: TMEM86B (120871905), TMEM86A (120874323).
sn-Glycero-3-phosphoethanolamine => 1-(1-Alkenyl)-sn-glycero-3-phosphoethanolamine. 1-(1-Alkenyl)-sn-glycero-3-phosphoethanolamine + H2O <=> Aldehyde + sn-Glycero-3-phosphoethanolamine (R03415, EC 3.3.2.2). Catalysed by alkenylglycerophosphocholine hydrolase: TMEM86B, TMEM86A.
1-(1-Alkenyl)-sn-glycero-3-phosphoethanolamine => O-1-Alk-1-enyl-2-acyl-sn-glycero-3-phosphoethanolamine. Acyl-CoA + 1-(1-Alkenyl)-sn-glycero-3-phosphoethanolamine <=> CoA + O-1-Alk-1-enyl-2-acyl-sn-glycero-3-phosphoethanolamine (R04413, EC 2.3.1.121). Catalysed by lysophospholipid acyltransferase: LPCAT4 (120853255).
O-1-Alk-1-enyl-2-acyl-sn-glycero-3-phosphoethanolamine => 1-(1-Alkenyl)-sn-glycero-3-phosphoethanolamine. O-1-Alk-1-enyl-2-acyl-sn-glycero-3-phosphoethanolamine + H2O <=> 1-(1-Alkenyl)-sn-glycero-3-phosphoethanolamine + Carboxylate (R07379, EC 3.1.1.4). Catalysed by secretory phospholipase A2: PLA2G2E (120854985), 120854986, 120854987, 120854988, PLA2G5 (120854989), PLA2G2D (120854990), PLA2G2F (120854991), PLA2G2C (120854994), PLA2G12A (120861729), PLA2G12B (120865302), PLA2G1B (120871150), PLA2G3 (120871258), 120875035; phospholipase B1, membrane-associated: PLB1 (120852279); cytosolic phospholipase A2: PLA2G4F (120853166), PLA2G4E (120853167), PLA2G4B (120853172), PLA2G4D (120853656), PLA2G4A (120880448); calcium-independent phospholipase A2: PLA2G6 (120857629); HRAS-like suppressor 3: 120874091, PLAAT3 (120874609), 120874610.
1-(1-Alkenyl)-sn-glycero-3-phosphoethanolamine => 1-(1-Alkenyl)-sn-glycerol. 1-(1-Alkenyl)-sn-glycero-3-phosphoethanolamine + H2O <=> 1-(1-Alkenyl)-sn-glycerol + Ethanolamine phosphate (R07380, EC 3.1.4.-). Catalysed by ectonucleotide pyrophosphatase/phosphodiesterase family member 6: ENPP6 (120865718).
1-(1-Alkenyl)-sn-glycero-3-phosphoethanolamine => 1-(1-Alkenyl)-sn-glycero-3-phosphate. 1-(1-Alkenyl)-sn-glycero-3-phosphoethanolamine + H2O <=> 1-(1-Alkenyl)-sn-glycero-3-phosphate + Ethanolamine (R07388, EC 3.1.4.39). Catalysed by ectonucleotide pyrophosphatase/phosphodiesterase family member 2: ENPP2 (120878547); lysophospholipase D: GDPD1 (120866447), GDPD3 (120876957).
O-1-Alk-1-enyl-2-acyl-sn-glycero-3-phosphoethanolamine <=> 1-Alkenyl-2-acylglycerol. O-1-Alk-1-enyl-2-acyl-sn-glycero-3-phosphoethanolamine + CMP <=> 1-Alkenyl-2-acylglycerol + CDP-ethanolamine (R07384, EC 2.7.8.1). Catalysed by ethanolaminephosphotransferase: SELENOI (120851586); choline/ethanolamine phosphotransferase: CEPT1 (120856698).
O-1-Alk-1-enyl-2-acyl-sn-glycero-3-phosphoethanolamine => 2-Acyl-1-(1-alkenyl)-sn-glycero-3-phosphate. O-1-Alk-1-enyl-2-acyl-sn-glycero-3-phosphoethanolamine + H2O <=> 2-Acyl-1-(1-alkenyl)-sn-glycero-3-phosphate + Ethanolamine (R07385, EC 3.1.4.4). Catalysed by phospholipase D1/2: PLD2 (120866109), PLD1 (120869461); phospholipase D3/4: PLD3 (120872404), PLD4 (120875126).
1-Alkyl-2-acetyl-sn-glycerol => 2-Acetyl-1-alkyl-sn-glycero-3-phosphocholine. CDP-choline + 1-Alkyl-2-acetyl-sn-glycerol <=> CMP + 2-Acetyl-1-alkyl-sn-glycero-3-phosphocholine (R04321, EC 2.7.8.2). Catalysed by diacylglycerol cholinephosphotransferase: CHPT1 (120858669); choline/ethanolamine phosphotransferase: CEPT1.
2-Acetyl-1-alkyl-sn-glycero-3-phosphocholine => 1-Organyl-2-lyso-sn-glycero-3-phosphocholine. 2-Acetyl-1-alkyl-sn-glycero-3-phosphocholine + H2O <=> 1-Organyl-2-lyso-sn-glycero-3-phosphocholine + Acetate (R04452, EC 3.1.1.47). Catalysed by platelet-activating factor acetylhydrolase: PAFAH2 (120855055), PLA2G7 (120870049); platelet-activating factor acetylhydrolase IB subunit alpha: 120859073, PAFAH1B1 (120866204); platelet-activating factor acetylhydrolase IB subunit beta/gamma: PAFAH1B3 (120872438), PAFAH1B2 (120876302).
1-Organyl-2-lyso-sn-glycero-3-phosphocholine => 2-Acetyl-1-alkyl-sn-glycero-3-phosphocholine. Acetyl-CoA + 1-Organyl-2-lyso-sn-glycero-3-phosphocholine <=> CoA + 2-Acetyl-1-alkyl-sn-glycero-3-phosphocholine (R03437, EC 2.3.1.67). Catalysed by lysophosphatidylcholine acyltransferase / lyso-PAF acetyltransferase: 120856539, LPCAT2 (120873208), LPCAT1 (120879280); lysophospholipid acyltransferase: LPCAT4.
1-Organyl-2-lyso-sn-glycero-3-phosphocholine => 1-Radyl-2-acyl-sn-glycero-3-phosphocholine. Acyl-CoA + 1-Organyl-2-lyso-sn-glycero-3-phosphocholine <=> CoA + 1-Radyl-2-acyl-sn-glycero-3-phosphocholine (R03438, EC 2.3.1.23). Catalysed by lysophosphatidylcholine acyltransferase / lyso-PAF acetyltransferase: 120856539, LPCAT2, LPCAT1.
1-Radyl-2-acyl-sn-glycero-3-phosphocholine => 1-Organyl-2-lyso-sn-glycero-3-phosphocholine. 1-Radyl-2-acyl-sn-glycero-3-phosphocholine + H2O <=> 1-Organyl-2-lyso-sn-glycero-3-phosphocholine + Carboxylate (R07387, EC 3.1.1.4). Catalysed by secretory phospholipase A2: PLA2G2E, 120854986, 120854987, 120854988, PLA2G5, PLA2G2D, PLA2G2F, PLA2G2C, PLA2G12A, PLA2G12B, PLA2G1B, PLA2G3, 120875035; phospholipase B1, membrane-associated: PLB1; cytosolic phospholipase A2: PLA2G4F, PLA2G4E, PLA2G4B, PLA2G4D, PLA2G4A; calcium-independent phospholipase A2: PLA2G6; HRAS-like suppressor 3: 120874091, PLAAT3, 120874610.
2-Acyl-1-alkyl-sn-glycero-3-phosphate => 1-Alkyl-2-acylglycerol. 2-Acyl-1-alkyl-sn-glycero-3-phosphate + H2O <=> 1-Alkyl-2-acylglycerol + Orthophosphate (R04162, EC 3.1.3.4). Catalysed by phospholipid phosphatase: PLPP3 (120856089), PLPP2 (120863745), PLPP1 (120879519).
1-Alkyl-2-acylglycerol => 1-Alkyl-2-acylglycerophosphoethanolamine. CDP-ethanolamine + 1-Alkyl-2-acylglycerol <=> CMP + 1-Alkyl-2-acylglycerophosphoethanolamine (R06364, EC 2.7.8.1). Catalysed by ethanolaminephosphotransferase: SELENOI; choline/ethanolamine phosphotransferase: CEPT1.
1-Alkyl-2-acylglycerophosphoethanolamine => O-1-Alk-1-enyl-2-acyl-sn-glycero-3-phosphoethanolamine. 1-Alkyl-2-acylglycerophosphoethanolamine + 2 Ferrocytochrome b5 + Oxygen + 2 H+ <=> O-1-Alk-1-enyl-2-acyl-sn-glycero-3-phosphoethanolamine + 2 Ferricytochrome b5 + 2 H2O (R04571, EC 1.14.19.77). Catalysed by plasmanylethanolamine desaturase: PEDS1 (120869090).
1-Alkyl-2-acylglycerol => 1-Radyl-2-acyl-sn-glycero-3-phosphocholine. 1-Alkyl-2-acylglycerol + CDP-choline <=> 1-Radyl-2-acyl-sn-glycero-3-phosphocholine + CMP (R07389, EC 2.7.8.2). Catalysed by diacylglycerol cholinephosphotransferase: CHPT1; choline/ethanolamine phosphotransferase: CEPT1.
Acylglycerone phosphate => O-Alkylglycerone phosphate. Acylglycerone phosphate + Long-chain alcohol <=> O-Alkylglycerone phosphate + Long-chain acid anion (R04311, EC 2.5.1.26). Catalysed by alkyldihydroxyacetonephosphate synthase: AGPS (120853955).

The pathway described above: Ether lipid metabolism - Oryx dammah (scimitar-horned oryx)
KEGG pathway oda00565
Class: Metabolism > Lipid metabolism

Modules complete in this genome
Sulfoglycolipids biosynthesis, ceramide/1-alkyl-2-acylglycerol => sulfatide/seminolipid (M00067)
